Ribosome 50S subunit in Paludicola MB14-C6

Genome GCF_030908625.1 (Clostridia); 32 of 33 orthologous groups present.

- RplA, Ribosomal protein L1 (COG0081): RBG61_RS05435 (WP_307946494.1, 231 aa)
- RplB, Ribosomal protein L2 (COG0090): RBG61_RS05815 (WP_307946658.1, 277 aa)
- RplC, Ribosomal protein L3 (COG0087): RBG61_RS05830 (WP_307946663.1, 211 aa)
- RplD, Ribosomal protein L4 (COG0088): RBG61_RS05825 (WP_307946661.1, 207 aa)
- RplE, Ribosomal protein L5 (COG0094): RBG61_RS05770 (WP_307946640.1, 179 aa)
- RplF, Ribosomal protein L6P/L9E (COG0097): RBG61_RS05755 (WP_307946632.1, 182 aa)
- RplI, Ribosomal protein L9 (COG0359): RBG61_RS05555 (WP_307946544.1, 147 aa)
- RplJ, Ribosomal protein L10 (COG0244): RBG61_RS05440 (WP_307946496.1, 170 aa)
- RplK, Ribosomal protein L11 (COG0080): RBG61_RS05430 (WP_307946491.1, 141 aa)
- RplL, Ribosomal protein L7/L12 (COG0222): RBG61_RS05445 (WP_307946498.1, 123 aa)
- RplM, Ribosomal protein L13 (COG0102): RBG61_RS06730 (WP_307947032.1, 142 aa)
- RplN, Ribosomal protein L14 (COG0093): RBG61_RS05780 (WP_307946645.1, 122 aa)
- RplO, Ribosomal protein L15 (COG0200): RBG61_RS05735 (WP_307946624.1, 147 aa)
- RplP, Ribosomal protein L16/L10AE (COG0197): RBG61_RS05795 (WP_307946649.1, 147 aa)
- RplQ, Ribosomal protein L17 (COG0203): RBG61_RS05680 (WP_307946606.1, 113 aa)
- RplR, Ribosomal protein L18 (COG0256): RBG61_RS05750 (WP_307946630.1, 119 aa)
- RplS, Ribosomal protein L19 (COG0335): RBG61_RS04560 (WP_307946171.1, 113 aa)
- RplT, Ribosomal protein L20 (COG0292): RBG61_RS03210 (WP_307945695.1, 119 aa)
- RplU, Ribosomal protein L21 (COG0261): RBG61_RS13890 (WP_307944474.1, 103 aa)
- RplV, Ribosomal protein L22 (COG0091): RBG61_RS05805 (WP_307946655.1, 111 aa)
- RplW, Ribosomal protein L23 (COG0089): RBG61_RS05820 (WP_307946659.1, 98 aa)
- RplX, Ribosomal protein L24 (COG0198): RBG61_RS05775 (WP_307946643.1, 114 aa)
- RpmA, Ribosomal protein L27 (COG0211): RBG61_RS13900 (WP_307944477.1, 93 aa)
- RpmB, Ribosomal protein L28 (COG0227): RBG61_RS09555 (WP_307942981.1, 62 aa)
- RpmC, Ribosomal protein L29 (COG0255): RBG61_RS05790 (WP_307946648.1, 66 aa)
- RpmD, Ribosomal protein L30/L7E (COG1841): RBG61_RS05740 (WP_307946626.1, 60 aa)
- RpmE, Ribosomal protein L31 (COG0254): RBG61_RS03800 (WP_307945939.1, 65 aa)
- RpmF, Ribosomal protein L32 (COG0333): RBG61_RS12500 (WP_307944030.1, 60 aa)
- RpmG, Ribosomal protein L33 (COG0267): RBG61_RS05415 (WP_307946484.1, 49 aa)
- RpmH, Ribosomal protein L34 (COG0230): RBG61_RS07185 (WP_307942234.1, 44 aa)
- RpmI, Ribosomal protein L35 (COG0291): RBG61_RS03215 (WP_307945698.1, 65 aa)
- RpmJ, Ribosomal protein L36 (COG0257): RBG61_RS05705 (WP_054331337.1, 37 aa)
Not found in this genome: RplY (COG1825)
